MapMan bin: RNA biosynthesis > RNA polymerase II-dependent transcription > transcription co-activation > MEDIATOR complex > other components > component MED25
Species: Digitaria exilis
Database: MapMan bin assignment (PLAZA 5.0)
Identifier: 15.3.4.4.5.1
Parent bin: RNA biosynthesis > RNA polymerase II-dependent transcription > transcription co-activation > MEDIATOR complex > other components

Genes assigned to this bin (2):
- Dexi2A01G0014600
- Dexi2B01G0013580
